Protein homeostasis > ubiquitin-proteasome system > ubiquitin-fold protein deconjugation > UFM deconjugation > UFM1-specific protease
Beta vulgaris, MapMan bin assignment (PLAZA 5.0)

Identifier: 19.2.3.4.1
Parent bin: Protein homeostasis > ubiquitin-proteasome system > ubiquitin-fold protein deconjugation > UFM deconjugation

Genes assigned to this bin (1):
- EL10Ac7g18048
